A KEGG organism pathway
Organism: Caldivirga maquilingensis (Prokaryotes > Archaea > Thermoproteota > Caldivirga)
Projected from a reference pathway through KEGG orthologs, so not all of it need apply to this organism.

[Reactions]
  sn-Glycero-3-phosphocholine => sn-Glycerol 3-phosphate + Choline. sn-Glycero-3-phosphocholine + H2O <=> Choline + sn-Glycerol 3-phosphate (R01030, EC 3.1.4.46). Catalysed by glycerophosphoryl diester phosphodiesterase: Cmaq_0606.
  Glycerone phosphate => sn-Glycerol 1-phosphate. sn-Glycerol 1-phosphate + NAD+ <=> Glycerone phosphate + NADH + H+ (R05679, EC 1.1.1.261). Catalysed by glycerol-1-phosphate dehydrogenase [NAD(P)+]: Cmaq_1971.
  sn-Glycerol 1-phosphate => 3-(O-Geranylgeranyl)-sn-glycerol 1-phosphate. Geranylgeranyl diphosphate + sn-Glycerol 1-phosphate <=> Diphosphate + 3-(O-Geranylgeranyl)-sn-glycerol 1-phosphate (R04158, EC 2.5.1.41). Catalysed by phosphoglycerol geranylgeranyltransferase: Cmaq_0928.
  3-(O-Geranylgeranyl)-sn-glycerol 1-phosphate => 2,3-Bis-(O-geranylgeranyl)-sn-glycerol 1-phosphate. Geranylgeranyl diphosphate + 3-(O-Geranylgeranyl)-sn-glycerol 1-phosphate <=> Diphosphate + 2,3-Bis-(O-geranylgeranyl)-sn-glycerol 1-phosphate (R04520, EC 2.5.1.42). Catalysed by geranylgeranylglycerol-phosphate geranylgeranyltransferase: Cmaq_0958.
  2,3-Bis-(O-geranylgeranyl)-sn-glycerol 1-phosphate => CDP-2,3-bis-(O-geranylgeranyl)-sn-glycerol. CTP + 2,3-Bis-(O-geranylgeranyl)-sn-glycerol 1-phosphate <=> Diphosphate + CDP-2,3-bis-(O-geranylgeranyl)-sn-glycerol (R08966, EC 2.7.7.67). Catalysed by CDP-2,3-bis-(O-geranylgeranyl)-sn-glycerol synthase: Cmaq_0732.
  2,3-Bis-(O-geranylgeranyl)-sn-glycerol 1-phosphate => 2,3-Bis-(O-phytanyl)-sn-glycerol 1-phosphate. 2,3-Bis-(O-phytanyl)-sn-glycerol 1-phosphate + 8 NAD+ <=> 2,3-Bis-(O-geranylgeranyl)-sn-glycerol 1-phosphate + 8 NADH + 8 H+ (R10325, EC 1.3.1.101). Catalysed by digeranylgeranylglycerophospholipid reductase: Cmaq_0840.
  2,3-Bis-(O-geranylgeranyl)-sn-glycerol 1-phosphate => 2,3-Bis-(O-phytanyl)-sn-glycerol 1-phosphate. 2,3-Bis-(O-phytanyl)-sn-glycerol 1-phosphate + 8 NADP+ <=> 2,3-Bis-(O-geranylgeranyl)-sn-glycerol 1-phosphate + 8 NADPH + 8 H+ (R10326, EC 1.3.1.101). Catalysed by digeranylgeranylglycerophospholipid reductase: Cmaq_0840.
  2,3-Bis-(O-geranylgeranyl)-sn-glycerol 1-phosphate => 2,3-Bis-(O-phytanyl)-sn-glycerol 1-phosphate. 2,3-Bis-(O-phytanyl)-sn-glycerol 1-phosphate + Acceptor <=> 2,3-Bis-(O-geranylgeranyl)-sn-glycerol 1-phosphate + Reduced acceptor (R10331, EC 1.3.7.11). Catalysed by digeranylgeranylglycerophospholipid reductase: Cmaq_0840.
  Glycerone phosphate => sn-Glycerol 1-phosphate. sn-Glycerol 1-phosphate + NADP+ <=> Glycerone phosphate + NADPH + H+ (R05680, EC 1.1.1.261). Catalysed by glycerol-1-phosphate dehydrogenase [NAD(P)+]: Cmaq_1971.
  sn-Glycerol 3-phosphate <=> Glycerone phosphate. sn-Glycerol 3-phosphate + FAD <=> Glycerone phosphate + FADH2 (R00848, EC 1.1.5.3). Catalysed by glycerol-3-phosphate dehydrogenase: Cmaq_1799.
  sn-Glycero-3-phosphoethanolamine => Ethanolamine + sn-Glycerol 3-phosphate. sn-Glycero-3-phosphoethanolamine + H2O <=> Ethanolamine + sn-Glycerol 3-phosphate (R01470, EC 3.1.4.46). Catalysed by glycerophosphoryl diester phosphodiesterase: Cmaq_0606.

Name of this pathway: Glycerophospholipid metabolism - Caldivirga maquilingensis
KEGG pathway cma00564
Class: Metabolism > Lipid metabolism
